Organism: Lophotis ruficrista. Proteins placed by automatic annotation (unreviewed entries).

Other members. Genes: Uba3 (LOPRUF_R13516, A0A7K8JKB5), Nae1 (LOPRUF_R05231, A0A7K8JYE6)

Pathway: protein neddylation (protein modification) in Lophotis ruficrista.
